Organism: Cohnella thailandensis. Proteins placed by automatic annotation (unreviewed entries).

Other members. Genes: H7B67_02235 (A0A841SSA2), H7B67_25445 (A0A841T597)

Pathway: nitrate reduction (assimilation) (nitrogen metabolism) in Cohnella thailandensis.
